Amino sugar and nucleotide sugar metabolism - Ralstonia pseudosolanacearum GMI1000
KEGG pathway rso00520
Organism: Ralstonia pseudosolanacearum GMI1000 (Prokaryotes > Bacteria > Betaproteobacteria > Ralstonia)
The steps and any description are KEGG's general ones. This genome's genes are matched to them by orthology.
Class: Metabolism > Glycan biosynthesis and metabolism

[UDP-MurNAc biosynthesis, Fru-6P => UDP-MurNAc (module M00995, complete in this genome)]
Step 1: D-Fructose 6-phosphate => D-Glucosamine 6-phosphate. L-Glutamine + D-Fructose 6-phosphate <=> L-Glutamate + D-Glucosamine 6-phosphate (R00768, EC 2.6.1.16). Catalysed by glutamine---fructose-6-phosphate transaminase (isomerizing): glmS (RSc0178).
Step 2: D-Glucosamine 6-phosphate <=> alpha-D-Glucosamine 1-phosphate. alpha-D-Glucosamine 1-phosphate <=> D-Glucosamine 6-phosphate (R02060, EC 5.4.2.10). Catalysed by phosphoglucosamine mutase: mrsA (RSc1528).
Step 3: alpha-D-Glucosamine 1-phosphate => N-Acetyl-alpha-D-glucosamine 1-phosphate. Acetyl-CoA + alpha-D-Glucosamine 1-phosphate <=> CoA + N-Acetyl-alpha-D-glucosamine 1-phosphate (R05332, EC 2.3.1.157). Catalysed by bifunctional UDP-N-acetylglucosamine pyrophosphorylase / glucosamine-1-phosphate N-acetyltransferase: glmU (RSc0177).
Step 4: N-Acetyl-alpha-D-glucosamine 1-phosphate => UDP-N-acetyl-alpha-D-glucosamine. UTP + N-Acetyl-alpha-D-glucosamine 1-phosphate <=> Diphosphate + UDP-N-acetyl-alpha-D-glucosamine (R00416, EC 2.7.7.23). Catalysed by bifunctional UDP-N-acetylglucosamine pyrophosphorylase / glucosamine-1-phosphate N-acetyltransferase: glmU.
Step 5: UDP-N-acetyl-alpha-D-glucosamine => UDP-N-acetyl-3-(1-carboxyvinyl)-D-glucosamine. Phosphoenolpyruvate + UDP-N-acetyl-alpha-D-glucosamine <=> UDP-N-acetyl-3-(1-carboxyvinyl)-D-glucosamine + Orthophosphate (R00660, EC 2.5.1.7). Catalysed by UDP-N-acetylglucosamine 1-carboxyvinyltransferase: murA (RSc2953).
Step 6: UDP-N-acetyl-3-(1-carboxyvinyl)-D-glucosamine => UDP-N-acetylmuramate. UDP-N-acetylmuramate + NAD+ <=> UDP-N-acetyl-3-(1-carboxyvinyl)-D-glucosamine + NADH + H+ (R03191, EC 1.3.1.98). Catalysed by UDP-N-acetylmuramate dehydrogenase: murB (RSc2550). Alternatively: UDP-N-acetylmuramate + NADP+ <=> UDP-N-acetyl-3-(1-carboxyvinyl)-D-glucosamine + NADPH + H+ (R03192, EC 1.3.1.98). Catalysed by UDP-N-acetylmuramate dehydrogenase: murB.

[UDP-MurNAc biosynthesis, anhMurNAc => UDP-MurNAc (module M00996, complete in this genome)]
Step 1: 1,6-Anhydro-N-acetyl-beta-muramate => N-Acetylmuramic acid 6-phosphate. ATP + 1,6-Anhydro-N-acetyl-beta-muramate + H2O <=> ADP + N-Acetylmuramic acid 6-phosphate (R12755, EC 2.7.1.170). Catalysed by anhydro-N-acetylmuramic acid kinase: RSc0495.
Step 2: N-Acetylmuramic acid 6-phosphate => N-Acetylmuramate. N-Acetylmuramic acid 6-phosphate + H2O <=> N-Acetylmuramate + Orthophosphate (R11785, EC 3.1.3.105). Catalysed by N-acetyl-D-muramate 6-phosphate phosphatase: RSc0897.
Step 3: N-Acetylmuramate => N-Acetylmuramic acid alpha-1-phosphate. N-Acetylmuramate + ATP <=> N-Acetylmuramic acid alpha-1-phosphate + ADP (R11024, EC 2.7.1.221). Catalysed by N-acetylmuramate 1-kinase: RSc0514.
Step 4: N-Acetylmuramic acid alpha-1-phosphate => UDP-N-acetylmuramate. N-Acetylmuramic acid alpha-1-phosphate + UTP <=> UDP-N-acetylmuramate + Diphosphate (R11025, EC 2.7.7.99). Catalysed by N-acetyl-alpha-D-muramate 1-phosphate uridylyltransferase: RSc0511.

[UDP-Glc biosynthesis, Glc => UDP-Glc (module M00549, complete in this genome)]
Step 1: alpha-D-Glucose => alpha-D-Glucose 6-phosphate. ATP + alpha-D-Glucose <=> ADP + alpha-D-Glucose 6-phosphate (R01786, EC 2.7.1.2). Catalysed by glucokinase: glk (RSp1557).
Step 2: alpha-D-Glucose 6-phosphate <=> D-Glucose 1-phosphate. D-Glucose 1-phosphate <=> alpha-D-Glucose 6-phosphate (R00959, EC 5.4.2.2). Catalysed by phosphomannomutase / phosphoglucomutase: RSc0691.
Step 3: D-Glucose 1-phosphate <=> UDP-glucose. UTP + D-Glucose 1-phosphate <=> Diphosphate + UDP-glucose (R00289, EC 2.7.7.9). Catalysed by UTP--glucose-1-phosphate uridylyltransferase: galU2 (RSp0006), galU1 (RSc2237).

[Further reactions]
- UDP-glucose => UDP-glucuronate. UDP-glucose + H2O + 2 NAD+ <=> UDP-glucuronate + 2 NADH + 2 H+ (R00286, EC 1.1.1.22). Catalysed by UDPglucose 6-dehydrogenase: ugd (RSc0913).
- D-Mannose 6-phosphate <=> D-Mannose 1-phosphate (R01818, EC 5.4.2.8). Catalysed by phosphomannomutase / phosphoglucomutase: RSc0691.
- UDP-glucose <=> UDP-alpha-D-galactose (R00291, EC 5.1.3.2). Catalysed by UDP-glucose 4-epimerase: galE (RSp1101).
- UDP-N-acetyl-alpha-D-glucosamine <=> UDP-N-acetyl-D-mannosamine (R00420, EC 5.1.3.14). Catalysed by UDP-N-acetylglucosamine 2-epimerase (non-hydrolysing): epsC (RSp1017), epsC2 (RSp0510).
- Chitin => N-Acetyl-D-glucosamine. Chitin + H2O <=> N-Acetyl-D-glucosamine + Chitin (R01206, EC 3.2.1.14). Catalysed by chitinase: RSp0275.
- N-Acetyl-D-glucosamine => N-Acetyl-alpha-D-glucosamine 1-phosphate. N-Acetyl-D-glucosamine + ATP <=> N-Acetyl-alpha-D-glucosamine 1-phosphate + ADP (R08968, EC 2.7.1.162, 2.7.1.-). Catalysed by N-acetylmuramate 1-kinase: RSc0514.
- Chitin => Chitobiose. Chitin + H2O <=> Chitobiose + Chitin (R02334, EC 3.2.1.14). Catalysed by chitinase: RSp0275.
- Chitobiose => N-Acetyl-D-glucosamine. Chitobiose + H2O <=> 2 N-Acetyl-D-glucosamine (R00022, EC 3.2.1.52). Catalysed by beta-N-acetylhexosaminidase: RSc0769, RSc1068.
- alpha-D-Glucose 6-phosphate <=> beta-D-Fructose 6-phosphate (R02740, EC 5.3.1.9). Catalysed by glucose-6-phosphate isomerase: pgi (RSc1719).
- alpha-D-Glucose 6-phosphate <=> D-Fructose 6-phosphate (R13199, EC 5.3.1.9). Catalysed by glucose-6-phosphate isomerase: pgi.
- D-Mannose => D-Mannose 6-phosphate. Protein N(pi)-phospho-L-histidine + D-Mannose <=> Protein histidine + D-Mannose 6-phosphate (R02630, EC 2.7.1.191). Catalysed by mannose PTS system EIIA component: RSc0346.
- D-Fructose => D-Fructose 6-phosphate. ATP + D-Fructose <=> ADP + D-Fructose 6-phosphate (R00760, EC 2.7.1.4). Catalysed by fructokinase: scrK (RSc2146), RSp1280.

[Other genes on the map]
- epsD (RSp1016): ndp-n-acetyl-d-galactosaminuronic acid dehydrogenase . oxidoreductase protein [K02472; EC 1.1.1.336]
- pmrF (RSc1321): probable lipid a biosynthesis (glycosyltransferase) transmembrane protein [K10012; EC 2.4.2.53]
- putative polysaccharide deacetylase (RSc1318): protein [K13014; EC 3.5.1.-]
- RSc2434: putative reductase oxidoreductase protein [K00523; EC 1.17.1.1]

[Modules complete in this genome]
- UDP-Glc biosynthesis, Glc => UDP-Glc (M00549)
- UDP-GlcNAc biosynthesis, prokaryotes, Fru-6P => UDP-GlcNAc (M00909)
- UDP-MurNAc biosynthesis, Fru-6P => UDP-MurNAc (M00995)
- UDP-MurNAc biosynthesis, anhMurNAc => UDP-MurNAc (M00996)
